Organism: Caloranaerobacter azorensis DSM 13643. Proteins placed by automatic annotation (unreviewed entries).

Member: phosphatidylglycerol--prolipoprotein diacylglyceryl transferase (EC 2.5.1.145). Genes: lgt (SAMN02745135_01248, A0A1M5U2P8)
  L-cysteinyl-[prolipoprotein] + a 1,2-diacyl-sn-glycero-3-phospho-(1'-sn-glycerol) = an S-1,2-diacyl-sn-glyceryl-L-cysteinyl-[prolipoprotein] + sn-glycerol 1-phosphate + H(+) [RHEA:56712]

Pathway: lipoprotein biosynthesis (diacylglyceryl transfer) (protein modification) in Caloranaerobacter azorensis DSM 13643.
